EMBL GEMs Stenotrophomonas acidaminiphila ZAC14D2 NAIMI4 2: Citric Acid Cycle
Organism: Stenotrophomonas acidaminiphila ZAC14D2 NAIMI4 2
10 reactions and 13 genes.
The model file names no subsystems; reactions are grouped by the subsystem or pathway that their identifiers have in BiGG, VMH, KEGG or MetaCyc, so a group may be only a fragment of its pathway.

1. Oxoglutarate dehydrogenase (dihydrolipoamide S-succinyltransferase) (AKGDb), EC 2.3.1.61
   CoA + S Succinyldihydrolipoamide -> Succinyl-CoA + Dihydrolipoamide  (cytosol)
   Genes: WP_054666601.1

2. Succinyl-CoA synthetase (ADP-forming) (SUCOAS), EC 6.2.1.5
   ATP + CoA + Succinate <-> ADP + Phosphate + Succinyl-CoA  (cytosol)
   Genes: WP_054667217.1 and sucC [WP_054667218_1]

3. Fumarase (FUM), EC 4.2.1.2
   Fumarate + H2O <-> L-Malate  (cytosol)
   Genes: WP_054665350.1 or WP_054668705.1

4. Malate dehydrogenase (MDH), EC 1.1.1.37
   L-Malate + NAD+ <-> H+ + NADH + Oxaloacetate  (cytosol)
   Genes: WP_054663379.1

5. Citrate synthase (CS), EC 2.3.3.3
   Acetyl-CoA + H2O + Oxaloacetate -> Citrate + CoA + H+  (cytosol)
   Genes: WP_054667050.1 or WP_054667365.1

6. Aconitase (ACONT), EC 4.2.1.3
   Citrate <-> Isocitrate  (cytosol)
   Genes: WP_054666351.1 or WP_054666358.1

7. Aconitase (half-reaction B, Isocitrate hydro-lyase) (ACONTb), EC 4.2.1.3
   Cis-Aconitate + H2O <-> Isocitrate  (cytosol)
   Genes: WP_054666351.1 or WP_054666358.1

8. Isocitrate dehydrogenase (NADP) (ICDHyr), EC 1.1.1.42
   Isocitrate + NADP+ <-> 2-Oxoglutarate + CO2 + NADPH  (cytosol)
   Genes: WP_054661488.1

9. 2-Oxogluterate dehydrogenase (AKGDH), EC 2.3.1.61
   2-Oxoglutarate + CoA + NAD+ -> CO2 + NADH + Succinyl-CoA  (cytosol)
   Genes: WP_054666599.1 and WP_054666601.1 and WP_054666602.1

10. Aconitase (half-reaction A, Citrate hydro-lyase) (ACONTa), EC 4.2.1.3
   Citrate <-> Cis-Aconitate + H2O  (cytosol)
   Genes: WP_054666351.1 or WP_054666358.1

Genes: WP_054666351.1, WP_054666358.1, WP_054666601.1, WP_054666599.1, WP_054666602.1, WP_054667050.1, WP_054667365.1, WP_054665350.1, WP_054668705.1, WP_054661488.1, WP_054663379.1, WP_054667217.1, sucC